# Polyamine metabolism > spermidine biosynthesis > spermidine synthase

Organism: Cucumis sativus
Source: MapMan bin assignment (MapMan store resource 536)

Genes assigned to this bin (1):
- csav3_5g031670

Identifier: 8.2.2
Parent bin: Polyamine metabolism > spermidine biosynthesis
